# Base excision repair - Porphyromonas sp. oral taxon 275
KEGG pathway porp03410
Organism: Porphyromonas sp. oral taxon 275 (Prokaryotes > Bacteria > Bacteroidota > Porphyromonas)
Projected from a reference pathway through KEGG orthologs, so not all of it need apply to this organism.
Class: Genetic Information Processing > Replication and repair

Genes:
nth (J4862_03540): endonuclease III [K10773; EC 3.2.2.-, 4.2.99.18]
ung (J4862_06780): uracil-DNA glycosylase [K03648; EC 3.2.2.27]
mutY (J4862_08195): A/G-specific adenine glycosylase [K03575; EC 3.2.2.31]
xth (J4862_01465): exodeoxyribonuclease III [K01142; EC 3.1.11.2]
polA (J4862_00840): DNA polymerase I [K02335; EC 2.7.7.7]
recJ (J4862_00865): single-stranded-DNA-specific exonuclease RecJ [K07462; EC 3.1.-.-]
ligA (J4862_03930): NAD-dependent DNA ligase LigA [K01972; EC 6.5.1.2]
